A KEGG organism pathway
Organism: Thermodesulfobacterium geofontis (Prokaryotes > Bacteria > Thermodesulfobacteriota > Thermodesulfobacterium)
The steps and any description are KEGG's general ones. This genome's genes are matched to them by orthology.

## Reactions
- Hydroxylamine => Nitrite. Hydroxylamine + H2O + 4 Ferricytochrome c <=> Nitrite + 4 Ferrocytochrome c + 5 H+ (R10164, EC 1.7.2.6). Catalysed by hydroxylamine dehydrogenase: TOPB45_0384, TOPB45_0551.
- Ammonia => L-Glutamine. ATP + L-Glutamate + Ammonia <=> ADP + Orthophosphate + L-Glutamine (R00253, EC 6.3.1.2). Catalysed by glutamine synthetase: TOPB45_1257.
- L-Glutamate <=> Ammonia. L-Glutamate + NADP+ + H2O <=> 2-Oxoglutarate + Ammonia + NADPH + H+ (R00248, EC 1.4.1.13). Catalysed by glutamate synthase (NADPH) large chain: TOPB45_1255.
- L-Glutamine => L-Glutamate. 2 L-Glutamate + NADP+ <=> L-Glutamine + 2-Oxoglutarate + NADPH + H+ (R00114, EC 1.4.1.13). Catalysed by glutamate synthase (NADPH) large chain: TOPB45_1255.

This pathway is Nitrogen metabolism - Thermodesulfobacterium geofontis.
KEGG pathway top00910
Class: Metabolism > Energy metabolism
